L-threonine biosynthesis in Chloracidobacterium thermophilum B

Class: Amino-acid biosynthesis. Proteins placed by automatic annotation (unreviewed entries).

Sub-pathway: L-threonine from L-aspartate
Step 1 of 5: aspartate kinase (EC 2.7.2.4). Genes: Cabther_A1842 (G2LG75), Cabther_B0067 (G2LJQ6)
  L-aspartate + ATP = 4-phospho-L-aspartate + ADP [RHEA:23776]
Step 3 of 5: homoserine dehydrogenase (EC 1.1.1.3). Genes: Cabther_A1945 (G2LHM6)
  L-homoserine + NADP(+) = L-aspartate 4-semialdehyde + NADPH + H(+) [RHEA:15761]
Step 4 of 5: homoserine kinase (EC 2.7.1.39). Genes: thrB (Cabther_A2199, G2LDS8)
  L-homoserine + ATP = O-phospho-L-homoserine + ADP + H(+) [RHEA:13985]
